D-glucarate degradation in Neisseria chenwenguii

Class: Carbohydrate acid metabolism. Proteins placed by automatic annotation (unreviewed entries).

Sub-pathway: 2,5-dioxopentanoate from D-glucarate
Step 1 of 2: glucarate dehydratase (EC 4.2.1.40). Genes: gudD (BG910_09865, A0A220S3M1)
  D-glucarate = 5-dehydro-4-deoxy-D-glucarate + H2O [RHEA:14573]
